Organism: Dinghuibacter silviterrae. Proteins placed by automatic annotation (unreviewed entries).

Sub-pathway: glycine from L-serine
Step 1 of 1: glycine hydroxymethyltransferase (EC 2.1.2.1). Genes: glyA (EDB95_1298, A0A4R8DQR1)
  (6R)-5,10-methylene-5,6,7,8-tetrahydrofolate + glycine + H2O = (6S)-5,6,7,8-tetrahydrofolate + L-serine [RHEA:15481]

Pathway: glycine biosynthesis (amino-acid biosynthesis) in Dinghuibacter silviterrae.
